Urate degradation in Sousa chinensis

Class: Purine metabolism. Proteins placed by automatic annotation (unreviewed entries).

Sub-pathway: (S)-allantoin from urate
Step 1 of 3: factor independent urate hydroxylase (EC 1.7.3.3). Genes: DBR06_SOUSAS12210023 (A0A484GM86)
  urate + O2 + H2O = 5-hydroxyisourate + H2O2 [RHEA:21368]
